Cellular respiration > oxidative phosphorylation > alternative NAD(P)H dehydrogenase activities
Zea mays, MapMan bin assignment (MapMan store resource 537)

Identifier: 2.4.2
Parent bin: Cellular respiration > oxidative phosphorylation
Child terms with annotated genes: Cellular respiration > oxidative phosphorylation > alternative NAD(P)H dehydrogenase activities > type-II NAD(P)H dehydrogenase activities (7); Cellular respiration > oxidative phosphorylation > alternative NAD(P)H dehydrogenase activities > alternative oxidase (AOx) (4); Cellular respiration > oxidative phosphorylation > alternative NAD(P)H dehydrogenase activities > mitochondrial uncoupling protein (PUMP) (2)

Cellular respiration > oxidative phosphorylation > alternative NAD(P)H dehydrogenase activities > type-II NAD(P)H dehydrogenase activities (7):
- LOC100274336 (uncharacterized LOC100274336)
- LOC100275557 (uncharacterized LOC100275557)
- LOC100279865 (Internal alternative NAD(P)H-ubiquinone oxidoreductase A1 mitochondrial)
- LOC100282489 (uncharacterized LOC100282489)
- LOC100382694 (uncharacterized LOC100382694)
- LOC103629626 (external alternative NAD(P)H-ubiquinone oxidoreductase B1, mitochondrial)
- LOC103636591 (external alternative NAD(P)H-ubiquinone oxidoreductase B3, mitochondrial)

Cellular respiration > oxidative phosphorylation > alternative NAD(P)H dehydrogenase activities > alternative oxidase (AOx) (4):
- LOC100281353 (uncharacterized LOC100281353)
- LOC542073 (alternative oxidase AOX1 precursor)
- LOC542074 (alternative oxidase 1)
- LOC542676 (alternative oxidase AOX3 precursor)

Cellular respiration > oxidative phosphorylation > alternative NAD(P)H dehydrogenase activities > mitochondrial uncoupling protein (PUMP) (2):
- LOC100381830 (Mitochondrial uncoupling protein 1)
- LOC542748 (Thioesterase family protein, mRNA)
